Organism: Nitrosomonas aestuarii. Proteins placed by automatic annotation (unreviewed entries).

Member: anhydro-N-acetylmuramic acid kinase (EC 2.7.1.170). Genes: anmK (SAMN05216302_100537, A0A1I3Z182)
  1,6-anhydro-N-acetyl-beta-muramate + ATP + H2O = N-acetyl-D-muramate 6-phosphate + ADP + H(+) [RHEA:24952]

Pathway: 1,6-anhydro-N-acetylmuramate degradation (amino-sugar metabolism) in Nitrosomonas aestuarii.
